EMBL GEMs Actinomadura formosensis NBRC 14204: Alanine and Aspartate Metabolism
Organism: Actinomadura formosensis NBRC 14204
6 reactions and 10 genes.
The model file names no subsystems; reactions are grouped by the subsystem or pathway that their identifiers have in BiGG, VMH, KEGG or MetaCyc, so a group may be only a fragment of its pathway.

1. Alanine racemase, EC 5.1.1.1
   L-Alanine <=> D-Alanine  (cytosol)
   Genes: WP_067799325.1

2. D-Amino acid dehydrogenase, EC 1.4.99.1
   D-Alanine + FAD + H2O => FADH2 + Ammonium + Pyruvate  (cytosol)
   Genes: WP_067798674.1

3. L-alanine transaminase, EC 2.6.1.2
   2-Oxoglutarate + L-Alanine <=> L-Glutamate + Pyruvate  (cytosol)
   Genes: WP_067794897.1 or WP_067797369.1 or WP_067797459.1 or WP_067803454.1

4. Aspartate transaminase, EC 2.6.1.1
   2-Oxoglutarate + L-Aspartate <=> L-Glutamate + Oxaloacetate  (cytosol)
   Genes: WP_067793660.1 or WP_067794810.1 or WP_067797369.1

5. L-asparaginase, EC 3.5.1.38
   L-Asparagine + H2O => L-Aspartate + Ammonium  (cytosol)
   Genes: WP_084262302.1

6. L-aspartate oxidase, EC 1.4.3.2
   L-Aspartate + H2O + O2 => Hydrogen peroxide + Ammonium + Oxaloacetate  (cytosol)
   Genes: WP_067802375.1